L-arginine biosynthesis in Legionella geestiana

Class: Amino-acid biosynthesis. Proteins placed by automatic annotation (unreviewed entries).

Sub-pathway: N(2)-acetyl-L-ornithine from L-glutamate
Step 4 of 4: acetylornithine transaminase (EC 2.6.1.11). Genes: argD (Lgee_0096, A0A0W0U9Y8)
  N(2)-acetyl-L-ornithine + 2-oxoglutarate = N-acetyl-L-glutamate 5-semialdehyde + L-glutamate [RHEA:18049]

Sub-pathway: carbamoyl phosphate from bicarbonate
Step 1 of 1: carbamoyl-phosphate synthase (glutamine-hydrolyzing) (EC 6.3.5.5). Genes: carA (Lgee_1427, A0A0W0TT48)
  hydrogencarbonate + L-glutamine + 2 ATP + H2O = carbamoyl phosphate + L-glutamate + 2 ADP + phosphate + 2 H(+) [RHEA:18633]
  L-glutamine + H2O = L-glutamate + NH4(+) [RHEA:15889]
Step 1 of 1: carbamoyl-phosphate synthase (glutamine-hydrolyzing) (EC 6.3.5.5); carbamoyl-phosphate synthase (ammonia) (EC 6.3.4.16). Genes: carB (Lgee_1274, A0A0W0TU56)
  hydrogencarbonate + L-glutamine + 2 ATP + H2O = carbamoyl phosphate + L-glutamate + 2 ADP + phosphate + 2 H(+) [RHEA:18633]
  hydrogencarbonate + NH4(+) + 2 ATP = carbamoyl phosphate + 2 ADP + phosphate + 2 H(+) [RHEA:18029]
